pyrimidine ribonucleotides interconversion

Organism: Cannabis sativa Purple Kush
Source: Csativa_pkCyc enzyme list, placed on PMN pathways by enzyme name (computationally predicted pathway/genome database)

Steps:
1. 2 H2O + UTP => 2 H+ + 2 phosphate + UMP (EC 3.6.1.5; RXN-12199)
   no enzyme is linked to this step in the database
   follows step 5
2. UDP + H2O => phosphate + UMP + H+ (EC 3.6.1.6; RXN-12197)
   no enzyme is linked to this step in the database
   follows step 3
3. ATP + UMP => ADP + UDP (EC 2.7.4.22, 2.7.4.14; RXN-12002)
   enzyme: UMP kinase, encoded by PK05770.1, PK07316.1, PK04101.1, PK24344.1, PK30060.1, PK04914.1
   follows step 1
4. H2O + UTP => H+ + phosphate + UDP (EC 3.6.1.15; RXN-12196)
   no enzyme is linked to this step in the database
   follows step 5
5. ATP + UDP => ADP + UTP (EC 2.7.4.6; UDPKIN-RXN)
   no enzyme is linked to this step in the database
   follows step 3
6. ATP + UTP + L-glutamine + H2O => 2 H+ + ADP + phosphate + CTP + L-glutamate (EC 6.3.4.2; CTPSYN-RXN)
   enzyme: CTP synthetase, encoded by PK29268.1, PK25893.1, PK16897.1
7. H2O + CTP => H+ + phosphate + CDP (EC 3.6.1.15; RXN-12195)
   no enzyme is linked to this step in the database
8. ADP + CTP => ATP + CDP (EC 2.7.4.6; CDPKIN-RXN)
   no enzyme is linked to this step in the database
   follows step 6
9. CDP + H2O => phosphate + CMP + H+ (EC 3.6.1.6; RXN-12198)
   no enzyme is linked to this step in the database
   follows step 7, 11
10. 2 H2O + CTP => 2 H+ + 2 phosphate + CMP (EC 3.6.1.5; RXN-12200)
   no enzyme is linked to this step in the database
   follows step 6
11. ATP + CMP <=> ADP + CDP (EC 2.7.4.14, 2.7.4.25; RXN-11832)
   enzyme: CMP kinase, encoded by PK05770.1, PK07316.1, PK24344.1, PK30060.1
   follows step 9

Genes (9): PK05770.1, PK07316.1, PK04101.1, PK24344.1, PK30060.1, PK04914.1, PK29268.1, PK25893.1, PK16897.1

Identifier: PWY-5687
Synonyms: pyrimidine biosynthesis
Pathway class: Pyrimidine Nucleotide Biosynthesis
Linked pathways: UMP -> UMP biosynthesis I

Summary (from the reference record of this pathway):
General Background Pyrimidine and purine nucleotides represent fundamental compounds central to both primary metabolism and many aspects of secondary plant metabolism. Involved in many cellular processes, pyrimidines are considered of vital importance for growth, development and reproduction [PMID 16669783, 9576794]. The de novo biosynthesis of pyrimidine ribonucleotides gives rise to uridine-5'-phosphate (UMP) from which all other pyrimidines within the cell are derived. Further phosphotransfer and nucleotide modification reactions (illustrated in this pathway) convert the monophosphate to diphosphate and triphosphate nucleotides. UDP is of special importance as it serves as a glycosyl carrier in a plethora of reactions involved in many primary and secondary metabolism pathways. About This Pathway The pyrimidine nucleotide metabolism enclosing phosphotransfer and nucleotide modification routes appears to connect to a network of interacting metabolic pathways involved in growth and development which is not well understood [PMID 15561724]. The first enzyme of the pathway, uridylate kinase, catalyzes the phosphorylation of UMP to form UDP. The enzyme from plants catalyzes both the formation of UDP and CDP from their corresponding monophosphates, and was thus named UMP/CMP kinase [PMID 15604701]. The conserved glycine-rich sequence GGPG(S/A)GK, a hallmark for all eukaryotic monophosphokinases [PMID 17143579], has been found of significant importance for ATP binding and enzyme catalysis [PMID 1303803]. The next enzyme in the pathway, nucleoside diphosphate kinase (NDK), catalyzes a reaction in which the terminal phosphate of a nucleoside-triphosphate is transferred to a nucleoside-diphosphate - in this case, the transfer of a phosphate from ATP to UDP, forming UTP. The enzyme has a broad substrate specificity, and is involved in the biosynthesis of several nucleoside-triphosphates, including formation of CTP from CDP. In Arabidopsis thaliana the enzyme is encoded by a small gene family and has been demonstrated to mediate polar auxin transport in plants [PMID 15927941] and interact with other proteins conferring stress tolerance [PMID 12506203]. Interconversion between thymidine and cytidine nucleosides is made possible by the glutamine (or ammonia)-dependnet enzyme CTP synthetase.
